IMP biosynthesis via de novo pathway in Jeotgalibacillus salarius

Class: Purine metabolism. Proteins placed by automatic annotation (unreviewed entries).

Sub-pathway: IMP from 5-formamido-1-(5-phospho-D-ribosyl)imidazole-4-carboxamide
Step 1 of 1: IMP cyclohydrolase (EC 3.5.4.10); phosphoribosylaminoimidazolecarboxamide formyltransferase (EC 2.1.2.3). Genes: purH (E2626_16135, A0A4Y8LC66)
  IMP + H2O = 5-formamido-1-(5-phospho-D-ribosyl)imidazole-4-carboxamide [RHEA:18445]
  (6R)-10-formyltetrahydrofolate + 5-amino-1-(5-phospho-beta-D-ribosyl)imidazole-4-carboxamide = 5-formamido-1-(5-phospho-D-ribosyl)imidazole-4-carboxamide + (6S)-5,6,7,8-tetrahydrofolate [RHEA:22192]

Sub-pathway: N(1)-(5-phospho-D-ribosyl)glycinamide from 5-phospho-alpha-D-ribose 1-diphosphate
Step 1 of 2: amidophosphoribosyltransferase (EC 2.4.2.14). Genes: purF (E2626_16120, A0A4Y8L699)
  5-phospho-beta-D-ribosylamine + L-glutamate + diphosphate = 5-phospho-alpha-D-ribose 1-diphosphate + L-glutamine + H2O [RHEA:14905]
Step 2 of 2: phosphoribosylamine--glycine ligase (EC 6.3.4.13). Genes: purD (E2626_16140, A0A4Y8L731)
  5-phospho-beta-D-ribosylamine + glycine + ATP = N(1)-(5-phospho-beta-D-ribosyl)glycinamide + ADP + phosphate + H(+) [RHEA:17453]

Sub-pathway: N(2)-formyl-N(1)-(5-phospho-D-ribosyl)glycinamide from N(1)-(5-phospho-D-ribosyl)glycinamide (10-formyl THF route)
Step 1 of 1: phosphoribosylglycinamide formyltransferase 1 (EC 2.1.2.2). Genes: purN (E2626_16130, A0A4Y8L640)
  N(1)-(5-phospho-beta-D-ribosyl)glycinamide + (6R)-10-formyltetrahydrofolate = N(2)-formyl-N(1)-(5-phospho-beta-D-ribosyl)glycinamide + (6S)-5,6,7,8-tetrahydrofolate + H(+) [RHEA:15053]

Sub-pathway: 5-amino-1-(5-phospho-D-ribosyl)imidazole from N(2)-formyl-N(1)-(5-phospho-D-ribosyl)glycinamide
Step 1 of 2: phosphoribosylformylglycinamidine synthase (EC 6.3.5.3). Genes: purL (E2626_16115, A0A4Y8L9G1), purS (E2626_16105, A0A4Y8LAQ3)
  N(2)-formyl-N(1)-(5-phospho-beta-D-ribosyl)glycinamide + L-glutamine + ATP + H2O = 2-formamido-N(1)-(5-O-phospho-beta-D-ribosyl)acetamidine + L-glutamate + ADP + phosphate + H(+) [RHEA:17129]
Step 1 of 2: phosphoribosylformylglycinamidine synthase (EC 6.3.5.3); glutaminase (EC 3.5.1.2). Genes: purQ (E2626_16110, A0A4Y8L755)
  N(2)-formyl-N(1)-(5-phospho-beta-D-ribosyl)glycinamide + L-glutamine + ATP + H2O = 2-formamido-N(1)-(5-O-phospho-beta-D-ribosyl)acetamidine + L-glutamate + ADP + phosphate + H(+) [RHEA:17129]
  L-glutamine + H2O = L-glutamate + NH4(+) [RHEA:15889]
Step 2 of 2: phosphoribosylformylglycinamidine cyclo-ligase (EC 6.3.3.1). Genes: purM (E2626_16125, A0A4Y8L7I0)
  2-formamido-N(1)-(5-O-phospho-beta-D-ribosyl)acetamidine + ATP = 5-amino-1-(5-phospho-beta-D-ribosyl)imidazole + ADP + phosphate + H(+) [RHEA:23032]

Sub-pathway: 5-amino-1-(5-phospho-D-ribosyl)imidazole-4-carboxylate from 5-amino-1-(5-phospho-D-ribosyl)imidazole (N5-CAIR route)
Step 1 of 2: 5-(carboxyamino)imidazole ribonucleotide synthase (EC 6.3.4.18). Genes: purK (E2626_16090, A0A4Y8L722)
  5-amino-1-(5-phospho-beta-D-ribosyl)imidazole + hydrogencarbonate + ATP = 5-carboxyamino-1-(5-phospho-D-ribosyl)imidazole + ADP + phosphate + 2 H(+) [RHEA:19317]
Step 2 of 2: 5-(carboxyamino)imidazole ribonucleotide mutase (EC 5.4.99.18). Genes: purE (E2626_16085, A0A4Y8LC57)
  5-carboxyamino-1-(5-phospho-D-ribosyl)imidazole + H(+) = 5-amino-1-(5-phospho-D-ribosyl)imidazole-4-carboxylate [RHEA:13193]

Sub-pathway: 5-amino-1-(5-phospho-D-ribosyl)imidazole-4-carboxamide from 5-amino-1-(5-phospho-D-ribosyl)imidazole-4-carboxylate
Step 1 of 2: phosphoribosylaminoimidazolesuccinocarboxamide synthase (EC 6.3.2.6). Genes: purC (E2626_16100, A0A4Y8L623)
  5-amino-1-(5-phospho-D-ribosyl)imidazole-4-carboxylate + L-aspartate + ATP = (2S)-2-[5-amino-1-(5-phospho-beta-D-ribosyl)imidazole-4-carboxamido]succinate + ADP + phosphate + 2 H(+) [RHEA:22628]
Step 2 of 2: adenylosuccinate lyase (EC 4.3.2.2). Genes: purB (E2626_16095, A0A4Y8L7R4)
  N(6)-(1,2-dicarboxyethyl)-AMP = fumarate + AMP [RHEA:16853]
  (2S)-2-[5-amino-1-(5-phospho-beta-D-ribosyl)imidazole-4-carboxamido]succinate = 5-amino-1-(5-phospho-beta-D-ribosyl)imidazole-4-carboxamide + fumarate [RHEA:23920]
